A KEGG organism pathway
Organism: Segatella bryantii (Prokaryotes > Bacteria > Bacteroidota > Segatella)
Genes are placed on KEGG's reference pathway by orthology. The organism may not use every step.
Only part of this genome's gene assignments is listed here.

Reactions
L-Tyrosine <=> 3-(4-Hydroxyphenyl)pyruvate. L-Tyrosine + 2-Oxoglutarate <=> 3-(4-Hydroxyphenyl)pyruvate + L-Glutamate (R00734, EC 2.6.1.1, 2.6.1.9). Catalysed by aspartate aminotransferase: L6471_09935, L6471_12745; histidinol-phosphate aminotransferase: L6471_08900, hisC (L6471_09825).

The pathway described above: Novobiocin biosynthesis - Segatella bryantii
KEGG pathway pby00401
Class: Metabolism > Biosynthesis of other secondary metabolites
